Vancomycin resistance - Lactiplantibacillus argentoratensis
KEGG pathway larg01502
Organism: Lactiplantibacillus argentoratensis (Prokaryotes > Bacteria > Bacilli > Lactiplantibacillus)
Genes are placed on KEGG's reference pathway by orthology. The organism may not use every step.
Class: Human Diseases > Drug resistance: antimicrobial

Vancomycin (VCM) is a glycopeptide antibiotic agent that inhibits the synthesis of peptidolgycan in the production of bacterial cell walls. It is active in most Gram-positive bacteria and acts by binding to the D-Ala-D-Ala C-terminus of pentapeptide, thus blocking the addition of subunits to the peptidoglycan backbone. The resistance to VCM was first described among enterococci in the late 1980s in Europe. Subsequently, vancomycin-resistant enteococci (VRE) have been observed in many countries. The genes encoding resistance are carried on plasmids that can tranfer themselves from cell to cell and on tranponsons that can jump from plamids to the chromosome. Up to now, at least six resistance operon types are characterized, namely VanA, VanB, VanC, VanD, VanE and VanG. The VanA and VanB operons are detected on plasmids or in the chromosome, whereas the rest are found in the chromosome. In addition, Streptomyces, which is non-pathogenic, non-glycopeptide-producing actinomycete, also shows high-level resistance to VCM. In Streptomyces, novel genes (vanK and vanJ) are characterized with no counterparts found in the resistance clusters of pathogenic bacteria. The expression of vancomycin resistance pathway is induced by the VanS-VanR two component system, and D-Ala-D-Lac or D-Ala-D-Ser dipsipeptides are formed in place of D-Ala-D-Ala dipeptide. Thus, VCM cannot bind to pentadepsipeptide[D-Lac] or pentadepsipeptide[D-Ser]. The D-Ala-D-Lac variation shows high levels of resistance to VCM, especially in VanA type, wheras the D-Ala-D-Ser variation shows low levels of resistance. The modified pepidoglycan can interact with cross-linking enzymes (PBPs), thus cell wall is successfully formed.

Genes
* LPA65_03050: D-alanyl-D-alanine dipeptidase [K08641; EC 3.4.13.22]
* LPA65_09540: D-alanine--D-alanine ligase A [K01921; EC 6.3.2.4]
* LPA65_02190: alanine racemase [K01775; EC 5.1.1.1]
* murF (LPA65_02170): UDP-N-acetylmuramoyl-tripeptide--D-alanyl-D-alanine ligase [K01929; EC 6.3.2.10]
* LPA65_08775: phospho-N-acetylmuramoyl-pentapeptide-transferase [K01000; EC 2.7.8.13]
* LPA65_08765: undecaprenyldiphospho-muramoylpentapeptide beta-N-acetylglucosaminyltransferase [K02563; EC 2.4.1.227]
* LPA65_04050: D-alanyl-D-alanine carboxypeptidase family protein [K07260; EC 3.4.17.14]
